MapMan bin: Phytohormone action > cytokinin > perception and signal transduction > signalling pathway activator (CKI1)
Species: Salvia bowleyana
Database: MapMan bin assignment (PLAZA 5.0)
Identifier: 11.4.2.3
Parent bin: Phytohormone action > cytokinin > perception and signal transduction

Genes assigned to this bin (3):
- SalBow6G5268
- SalBow7G1647
- SalBow7G4121
